Thiamine biosynthesis in Sediminispirochaeta smaragdinae DSM 11293

Genome GCF_000143985.1 (Spirochaetota); 6 of 11 orthologous groups present.

- ThiD, Hydroxymethylpyrimidine/phosphomethylpyrimidine kinase (COG0351; EC 2.7.1.49;EC 2.7.4.7): SPIRS_RS03855 (WP_013253361.1, 282 aa)
- ThiE, Thiamine monophosphate synthase (COG0352; EC 2.5.1.3): SPIRS_RS03840 (WP_013253358.1, 217 aa)
- ThiI, Adenylyl- and sulfurtransferase ThiI (COG0301; EC 2.8.1.4): SPIRS_RS09610 (WP_013254489.1, 404 aa)
- ThiH, 2-iminoacetate synthase ThiH (COG1060; EC 4.1.99.19): SPIRS_RS17230 (WP_013255962.1, 510 aa)
- ThiM, Hydroxyethylthiazole kinase (COG2145; EC 2.7.1.50): SPIRS_RS03845 (WP_013253359.1, 268 aa)
- ThiN, Thiamine pyrophosphokinase (COG1564; EC 2.7.6.2): SPIRS_RS09815 (WP_013254530.1, 208 aa)
Not found in this genome: ThiC (COG0422), ThiS (COG2104), ThiG (COG2022), ThiL (COG0611), ThiR (COG1992)
